Selenocysteinyl-tRNA(Sec) biosynthesis in Streptomyces aquilus

Class: Aminoacyl-tRNA biosynthesis. Proteins placed by automatic annotation (unreviewed entries).

Sub-pathway: L-seryl-tRNA(Sec) from L-serine and tRNA(Sec)
Step 1 of 1: serine--tRNA ligase (EC 6.1.1.11). Genes: serS (EJC51_24370, A0A3Q9C0E4)
  tRNA(Sec) + L-serine + ATP = L-seryl-tRNA(Sec) + AMP + diphosphate + H(+) [RHEA:42580]
  tRNA(Ser) + L-serine + ATP = L-seryl-tRNA(Ser) + AMP + diphosphate + H(+) [RHEA:12292]
